# Protein modification > glycosylation > N-linked glycosylation > complex N-glycan maturation > beta-1,3-galactosyltransferase

Organism: Vaccinium macrocarpon
Source: MapMan bin assignment (PLAZA 5.0)

Genes assigned to this bin (2):
- vmacro01261
- vmacro01262

Identifier: 18.1.1.6.9
Parent bin: Protein modification > glycosylation > N-linked glycosylation > complex N-glycan maturation
